Organism: Arabidopsis thaliana
Source: MapMan bin assignment (MapMan store resource 532)

Genes assigned to this bin (2):
- AT2G14255 (Ankyrin repeat family protein with DHHC zinc finger domain-containing protein)
- TIP1 (Ankyrin repeat family protein with DHHC zinc finger domain-containing protein)

MapMan bin: Protein modification > lipidation > Cys-linked S-acylation > protein S-acyltransferase (PAT23/24)
Identifier: 18.3.3.6
Parent bin: Protein modification > lipidation > Cys-linked S-acylation
